Glycine, serine and threonine metabolism - Pseudomonas tructae
KEGG pathway ptk00260
Organism: Pseudomonas tructae (Prokaryotes > Bacteria > other Gammaproteobacteria > Pseudomonas)
The steps and any description are KEGG's general ones. This genome's genes are matched to them by orthology.
Class: Metabolism > Amino acid metabolism

Serine is derived from 3-phospho-D-glycerate, an intermediate of glycolysis, and glycine is derived from serine. Threonine is an essential amino acid, which animals cannot synthesize. In bacteria and plants, threonine is derived from aspartate.

## Betaine degradation, bacteria, betaine => pyruvate (module M00975, complete in this genome)
1) Betaine => N,N-Dimethylglycine. Betaine + NADH + H+ + Oxygen <=> N,N-Dimethylglycine + NAD+ + Formaldehyde + H2O (R13016, EC 1.14.13.251). Catalysed by glycine betaine monooxygenase A: gbcA (EXN22_25700); glycine betaine monooxygenase B: gbcB (EXN22_25690).
2) N,N-Dimethylglycine => Sarcosine. N,N-Dimethylglycine + 2 Oxidized ferredoxin + H2O <=> Sarcosine + Formaldehyde + 2 Reduced ferredoxin + 2 H+ (R13028, EC 1.5.7.3). Catalysed by N,N-dimethylglycine/sarcosine dehydrogenase: dgcA (EXN22_25720); N,N-dimethylglycine/sarcosine dehydrogenase ferredoxin subunit: dgcB (EXN22_25715); N,N-dimethylglycine/sarcosine catabolism electron transfer flavoprotein subunit alpha: EXN22_25710; N,N-dimethylglycine/sarcosine catabolism electron transfer flavoprotein subunit beta: EXN22_25705.
3) Sarcosine => Glycine. Sarcosine + H2O + Oxygen <=> Glycine + Formaldehyde + Hydrogen peroxide (R00610, EC 1.5.3.1). Catalysed by sarcosine oxidase, subunit alpha: EXN22_25635; sarcosine oxidase, subunit beta: EXN22_25645; sarcosine oxidase, subunit delta: EXN22_25640; sarcosine oxidase, subunit gamma: soxG (EXN22_25630). Alternatively: Sarcosine + Tetrahydrofolate + Oxygen <=> Glycine + 5,10-Methylenetetrahydrofolate + Hydrogen peroxide (R12967, EC 1.5.3.24). Catalysed by sarcosine oxidase, subunit alpha: EXN22_25635; sarcosine oxidase, subunit beta: EXN22_25645; sarcosine oxidase, subunit delta: EXN22_25640; sarcosine oxidase, subunit gamma: soxG. Alternatively: Sarcosine + 2 Oxidized ferredoxin + H2O <=> Glycine + Formaldehyde + 2 Reduced ferredoxin + 2 H+ (R13029, EC 1.5.7.3). Catalysed by N,N-dimethylglycine/sarcosine dehydrogenase: dgcA; N,N-dimethylglycine/sarcosine dehydrogenase ferredoxin subunit: dgcB; N,N-dimethylglycine/sarcosine catabolism electron transfer flavoprotein subunit alpha: EXN22_25710; N,N-dimethylglycine/sarcosine catabolism electron transfer flavoprotein subunit beta: EXN22_25705.
4) Glycine <=> L-Serine. 5,10-Methylenetetrahydrofolate + Glycine + H2O <=> Tetrahydrofolate + L-Serine (R00945, EC 2.1.2.1). Catalysed by glycine hydroxymethyltransferase: EXN22_25650, EXN22_05140.
5) L-Serine => Pyruvate. L-Serine <=> Pyruvate + Ammonia (R00220, EC 4.3.1.17, 4.3.1.19). Catalysed by L-serine dehydratase: EXN22_25785, EXN22_06610, EXN22_14945; threonine dehydratase: ilvA (EXN22_02585), EXN22_08495, ilvA (EXN22_13415); L-serine/L-threonine ammonia-lyase: EXN22_14240.

## Threonine biosynthesis, aspartate => homoserine => threonine (module M00018, complete in this genome)
1) L-Aspartate => 4-Phospho-L-aspartate. ATP + L-Aspartate <=> ADP + 4-Phospho-L-aspartate (R00480, EC 2.7.2.4). Catalysed by aspartate kinase: EXN22_08930.
2) 4-Phospho-L-aspartate => L-Aspartate 4-semialdehyde. L-Aspartate 4-semialdehyde + Orthophosphate + NADP+ <=> 4-Phospho-L-aspartate + NADPH + H+ (R02291, EC 1.2.1.11). Catalysed by aspartate-semialdehyde dehydrogenase: asd (EXN22_19615).
3) L-Aspartate 4-semialdehyde <=> L-Homoserine. L-Homoserine + NAD+ <=> L-Aspartate 4-semialdehyde + NADH + H+ (R01773, EC 1.1.1.3). Catalysed by homoserine dehydrogenase: EXN22_07075. Alternatively: L-Homoserine + NADP+ <=> L-Aspartate 4-semialdehyde + NADPH + H+ (R01775, EC 1.1.1.3). Catalysed by homoserine dehydrogenase: EXN22_07075.
4) L-Homoserine => O-Phospho-L-homoserine. ATP + L-Homoserine <=> ADP + O-Phospho-L-homoserine (R01771, EC 2.7.1.39). Catalysed by phosphoserine / homoserine phosphotransferase: thrH (EXN22_18440); homoserine kinase type II: EXN22_01925.
5) O-Phospho-L-homoserine => L-Threonine. O-Phospho-L-homoserine + H2O <=> L-Threonine + Orthophosphate (R01466, EC 4.2.3.1). Catalysed by threonine synthase: EXN22_07080.

## Serine biosynthesis, glycerate-3P => serine (module M00020, complete in this genome)
1) 3-Phospho-D-glycerate <=> 3-Phosphonooxypyruvate. 3-Phospho-D-glycerate + NAD+ <=> 3-Phosphonooxypyruvate + NADH + H+ (R01513, EC 1.1.1.95). Catalysed by D-3-phosphoglycerate dehydrogenase / 2-oxoglutarate reductase: EXN22_02555.
2) 3-Phosphonooxypyruvate <=> O-Phospho-L-serine. O-Phospho-L-serine + 2-Oxoglutarate <=> 3-Phosphonooxypyruvate + L-Glutamate (R04173, EC 2.6.1.52). Catalysed by phosphoserine aminotransferase: serC (EXN22_20440).
3) O-Phospho-L-serine => L-Serine. O-Phospho-L-serine + H2O <=> L-Serine + Orthophosphate (R00582, EC 3.1.3.3). Catalysed by phosphoserine phosphatase: serB (EXN22_03920); phosphoserine / homoserine phosphotransferase: thrH.

## Betaine biosynthesis, choline => betaine (module M00555, complete in this genome)
1) Choline => Betaine aldehyde. Choline + Acceptor <=> Betaine aldehyde + Reduced acceptor (R01025, EC 1.1.99.1). Catalysed by choline dehydrogenase: betA (EXN22_03160).
2) Betaine aldehyde => Betaine. Betaine aldehyde + NAD+ + H2O <=> Betaine + NADH + 2 H+ (R02565, EC 1.2.1.8). Catalysed by betaine-aldehyde dehydrogenase: betB (EXN22_03165), EXN22_22145. Alternatively: Betaine aldehyde + NADP+ + H2O <=> Betaine + NADPH + 2 H+ (R02566, EC 1.2.1.8). Catalysed by betaine-aldehyde dehydrogenase: betB, EXN22_22145.

## Glycine cleavage system (module M00621, complete in this genome)
1) Glycine + Lipoylprotein <=> [Protein]-S8-aminomethyldihydrolipoyllysine + CO2 (R03425, EC 1.4.4.2). Catalysed by glycine cleavage system P protein (glycine dehydrogenase): EXN22_00365, gcvP (EXN22_06615).
2) [Protein]-S8-aminomethyldihydrolipoyllysine + Tetrahydrofolate <=> Dihydrolipoylprotein + 5,10-Methylenetetrahydrofolate + Ammonia (R04125, EC 2.1.2.10). Catalysed by glycine cleavage system T protein (aminomethyltransferase): gcvT (EXN22_00375), gcvT (EXN22_06605).
3) Dihydrolipoylprotein => Lipoylprotein. Dihydrolipoylprotein + NAD+ <=> Lipoylprotein + NADH + H+ (R03815, EC 1.8.1.4). Catalysed by dihydrolipoyl dehydrogenase: lpdA (EXN22_01345), lpdA (EXN22_09010), lpdA (EXN22_09990).
4) From the substrate of step 2: Glycine + Tetrahydrofolate => Ammonia + 5,10-Methylenetetrahydrofolate. Glycine + Tetrahydrofolate + NAD+ <=> 5,10-Methylenetetrahydrofolate + Ammonia + CO2 + NADH + H+ (R01221, EC 1.4.1.27). Catalysed by glycine cleavage system P protein (glycine dehydrogenase): EXN22_00365, gcvP; dihydrolipoyl dehydrogenase: lpdA; glycine cleavage system T protein (aminomethyltransferase): gcvT; glycine cleavage system H protein: gcvH (EXN22_00370), gcvH (EXN22_06620).

## Cysteine biosynthesis, homocysteine + serine => cysteine (module M00338, complete in this genome)
1) L-Serine + L-Homocysteine => L-Cystathionine. L-Serine + L-Homocysteine <=> L-Cystathionine + H2O (R01290, EC 4.2.1.22). Catalysed by cystathionine beta-synthase: EXN22_08140.
2) L-Cystathionine <=> L-Cysteine. L-Cystathionine + H2O <=> L-Cysteine + Ammonia + 2-Oxobutanoate (R01001, EC 4.4.1.1). Catalysed by cystathionine gamma-lyase: EXN22_11070.

## Further reactions
L-Aspartate 4-semialdehyde => L-2,4-Diaminobutanoate. L-Glutamate + L-Aspartate 4-semialdehyde <=> 2-Oxoglutarate + L-2,4-Diaminobutanoate (R06977, EC 2.6.1.76). Catalysed by diaminobutyrate-2-oxoglutarate transaminase: EXN22_09850.
L-Threonine <=> Glycine. L-Threonine <=> Glycine + Acetaldehyde (R00751, EC 4.1.2.48). Catalysed by threonine aldolase: EXN22_25655.
Aminoacetone => Methylglyoxal. Aminoacetone + H2O + Oxygen <=> Methylglyoxal + Ammonia + Hydrogen peroxide (R02529, EC 1.4.3.4). Catalysed by monoamine oxidase: EXN22_03565.
Glycine <=> L-Allothreonine. L-Allothreonine <=> Glycine + Acetaldehyde (R06171, EC 4.1.2.48). Catalysed by threonine aldolase: EXN22_25655.
L-Threonine => 2-Oxobutanoate. L-Threonine <=> 2-Oxobutanoate + Ammonia (R00996, EC 4.3.1.19). Catalysed by threonine dehydratase: ilvA, EXN22_08495; L-serine/L-threonine ammonia-lyase: EXN22_14240.
D-Serine <=> Pyruvate. D-Serine <=> Pyruvate + Ammonia (R00221, EC 4.3.1.18). Catalysed by D-serine dehydratase: EXN22_15615.
L-Serine => L-Cysteine. L-Serine + Hydrogen sulfide <=> L-Cysteine + H2O (R00891, EC 4.2.1.22). Catalysed by cystathionine beta-synthase: EXN22_08140.
L-Serine => Phosphatidylserine. CDP-diacylglycerol + L-Serine <=> CMP + Phosphatidylserine (R01800, EC 2.7.8.8). Catalysed by CDP-diacylglycerol---serine O-phosphatidyltransferase: EXN22_14000, EXN22_14005, pssA (EXN22_23645).
L-Serine => L-Tryptophan. L-Serine + Indoleglycerol phosphate <=> L-Tryptophan + D-Glyceraldehyde 3-phosphate + H2O (R02722, EC 4.2.1.20). Catalysed by tryptophan synthase alpha chain: EXN22_01725; tryptophan synthase beta chain: trpB (EXN22_01730).
D-Glycerate <=> Hydroxypyruvate. D-Glycerate + NAD+ <=> Hydroxypyruvate + NADH + H+ (R01388, EC 1.1.1.29, 1.1.1.81). Catalysed by glycerate dehydrogenase: EXN22_05530; glyoxylate/hydroxypyruvate/2-ketogluconate reductase: EXN22_23135.
D-Glycerate <=> Hydroxypyruvate. D-Glycerate + NADP+ <=> Hydroxypyruvate + NADPH + H+ (R01392, EC 1.1.1.79, 1.1.1.81). Catalysed by glyoxylate/hydroxypyruvate/2-ketogluconate reductase: EXN22_23135.
D-Glycerate => 2-Phospho-D-glycerate. D-Glycerate + ATP <=> 2-Phospho-D-glycerate + ADP (R08572, EC 2.7.1.165). Catalysed by glycerate 2-kinase: EXN22_14400; glycerate 2-kinase: EXN22_09525.
2-Phospho-D-glycerate <=> 3-Phospho-D-glycerate (R01518, EC 5.4.2.12). Catalysed by 2,3-bisphosphoglycerate-independent phosphoglycerate mutase: EXN22_03210.

## Compounds on the reference map, across all species
CO2; Ammonia; Pyruvate; Glycine; Glyoxylate; L-Aspartate; L-Serine; L-Tryptophan; L-Cysteine; Tetrahydrofolate; 2-Oxobutanoate; Choline; 5,10-Methylenetetrahydrofolate; Hydroxypyruvate; L-Threonine; 3-Phospho-D-glycerate; Sarcosine; D-Glycerate; L-Homoserine; Creatine; 5-Aminolevulinate; L-Aspartate 4-semialdehyde; Methylglyoxal; Betaine aldehyde; Guanidinoacetate; 2-Phospho-D-glycerate; Betaine; D-Serine; 1,3-Diaminopropane; O-Phospho-L-serine; N,N-Dimethylglycine; O-Phospho-L-homoserine; [Protein]-S8-aminomethyldihydrolipoyllysine; Aminoacetone; Lipoylprotein; L-Cystathionine; Phosphatidylserine; Dihydrolipoylprotein; 4-Phospho-L-aspartate; (R)-1-Aminopropan-2-ol; 3-Phosphonooxypyruvate; L-2,4-Diaminobutanoate; L-2-Amino-3-oxobutanoic acid; L-Allothreonine; Ectoine; N(gamma)-Acetyldiaminobutyrate; 5-Hydroxyectoine; N(alpha)-Acetyl-L-2,4-diaminobutyrate

## Modules complete in this genome
Serine biosynthesis, glycerate-3P => serine (M00020)
Cysteine biosynthesis, homocysteine + serine => cysteine (M00338)
Threonine biosynthesis, aspartate => homoserine => threonine (M00018)
Betaine biosynthesis, choline => betaine (M00555)
Glycine cleavage system (M00621)
Betaine degradation, bacteria, betaine => pyruvate (M00975)

## Related pathways
Glycolysis / Gluconeogenesis; Citrate cycle (TCA cycle); Purine metabolism; Alanine, aspartate and glutamate metabolism; Cysteine and methionine metabolism; Valine, leucine and isoleucine biosynthesis; Lysine biosynthesis; Arginine and proline metabolism; Cyanoamino acid metabolism; D-Amino acid metabolism; Glycerophospholipid metabolism; Pyruvate metabolism; Glyoxylate and dicarboxylate metabolism; Propanoate metabolism; Methane metabolism; Porphyrin metabolism; Sulfur metabolism
